Organism: Salix purpurea
Source: PlantRegMap
Method: promoter scan with the factor's binding motif, no further support

Genes with the motif in their promoter (1012):
SapurV1A.0640s0010, SapurV1A.0198s0140, SapurV1A.0019s1050, SapurV1A.1068s0110, SapurV1A.0308s0010, SapurV1A.0088s0140, SapurV1A.0404s0060, SapurV1A.2742s0030, SapurV1A.0254s0210, SapurV1A.0137s0010, SapurV1A.0145s0310, SapurV1A.2493s0020, SapurV1A.0128s0010, SapurV1A.0348s0040, SapurV1A.0342s0140, SapurV1A.0384s0290, SapurV1A.0553s0110, SapurV1A.0978s0040, SapurV1A.1024s0050, SapurV1A.1518s0030, SapurV1A.0262s0150, SapurV1A.0610s0080, SapurV1A.2325s0040, SapurV1A.1124s0100, SapurV1A.0007s0530,
SapurV1A.0586s0080, SapurV1A.0086s0270, SapurV1A.1200s0030, SapurV1A.2412s0040, SapurV1A.0018s0320, SapurV1A.4150s0010, SapurV1A.0021s0650, SapurV1A.0493s0250, SapurV1A.1336s0050, SapurV1A.0243s0460, SapurV1A.0003s0700, SapurV1A.0595s0120, SapurV1A.0524s0030, SapurV1A.0070s0390, SapurV1A.0267s0150, SapurV1A.1597s0020, SapurV1A.0279s0060, SapurV1A.0796s0030, SapurV1A.0553s0100, SapurV1A.1308s0040, SapurV1A.0379s0310, SapurV1A.2069s0040, SapurV1A.0469s0130, SapurV1A.1096s0080, SapurV1A.0839s0070,
SapurV1A.1196s0060, SapurV1A.0045s0710, SapurV1A.0026s0330, SapurV1A.0159s0300, SapurV1A.0283s0040, SapurV1A.0113s0030, SapurV1A.0470s0240, SapurV1A.0220s0510, SapurV1A.0348s0030, SapurV1A.0088s0250, SapurV1A.0381s0170, SapurV1A.0367s0360, SapurV1A.0418s0340, SapurV1A.0331s0200, SapurV1A.0746s0090, SapurV1A.1374s0030, SapurV1A.0086s0090, SapurV1A.0388s0220, SapurV1A.0331s0210, SapurV1A.0042s0210, SapurV1A.0152s0500, SapurV1A.0671s0010, SapurV1A.0056s0660, SapurV1A.0805s0130, SapurV1A.3517s0020,
SapurV1A.0010s0900, SapurV1A.0221s0160, SapurV1A.3006s0010, SapurV1A.0127s0230, SapurV1A.0756s0070, SapurV1A.1719s0040, SapurV1A.0005s0270, SapurV1A.0171s0340, SapurV1A.0846s0090, SapurV1A.3015s0030, SapurV1A.0469s0010, SapurV1A.0006s0410, SapurV1A.0925s0080, SapurV1A.1982s0020, SapurV1A.0573s0250, SapurV1A.0009s1220, SapurV1A.0169s0240, SapurV1A.0081s0680, SapurV1A.2144s0010, SapurV1A.0012s0720, SapurV1A.0542s0010, SapurV1A.0497s0050, SapurV1A.0751s0060, SapurV1A.0074s0160, SapurV1A.0008s0400,
SapurV1A.0594s0050, SapurV1A.1182s0050, SapurV1A.0166s0390, SapurV1A.0068s0430, SapurV1A.1458s0030, SapurV1A.0768s0030, SapurV1A.0963s0070, SapurV1A.0197s0200, SapurV1A.0052s0770, SapurV1A.1320s0080, SapurV1A.0014s0680, SapurV1A.0752s0130, SapurV1A.3005s0010, SapurV1A.0681s0010, SapurV1A.0096s0290, SapurV1A.0921s0080, SapurV1A.0122s0560, SapurV1A.0001s1360, SapurV1A.0588s0040, SapurV1A.1540s0040, SapurV1A.3962s0010, SapurV1A.2632s0030, SapurV1A.0232s0110, SapurV1A.2760s0010, SapurV1A.3507s0010,
SapurV1A.0134s0430, SapurV1A.3468s0020, SapurV1A.0072s0430, SapurV1A.0151s0140, SapurV1A.1300s0060, SapurV1A.3852s0010, SapurV1A.1007s0040, SapurV1A.0682s0080, SapurV1A.0310s0050, SapurV1A.0494s0110, SapurV1A.0053s0470, SapurV1A.0059s0460, SapurV1A.0026s0190, SapurV1A.0166s0230, SapurV1A.0183s0240, SapurV1A.2376s0020, SapurV1A.0168s0050, SapurV1A.0034s0060, SapurV1A.0332s0130, SapurV1A.0317s0060, SapurV1A.0228s0180, SapurV1A.2621s0020, SapurV1A.0077s0030, SapurV1A.0004s1310, SapurV1A.0082s0490,
SapurV1A.0281s0070, SapurV1A.0173s0240, SapurV1A.0130s0110, SapurV1A.1028s0030, SapurV1A.1327s0020, SapurV1A.0010s0800, SapurV1A.0413s0010, SapurV1A.0152s0050, SapurV1A.0200s0410, SapurV1A.0533s0230, SapurV1A.0775s0120, SapurV1A.0325s0160, SapurV1A.0307s0160, SapurV1A.1034s0040, SapurV1A.0025s0020, SapurV1A.0017s1010, SapurV1A.0773s0090, SapurV1A.0348s0180, SapurV1A.1138s0080, SapurV1A.0156s0150, SapurV1A.0829s0130, SapurV1A.0063s0400, SapurV1A.0173s0010, SapurV1A.4828s0010, SapurV1A.0042s0110,
SapurV1A.1327s0100, SapurV1A.0869s0090, SapurV1A.2292s0060, SapurV1A.0078s0050, SapurV1A.4957s0010, SapurV1A.1034s0020, SapurV1A.0928s0050, SapurV1A.0553s0090, SapurV1A.0829s0080, SapurV1A.0655s0080, SapurV1A.1543s0020, SapurV1A.0240s0070, SapurV1A.1625s0050, SapurV1A.0319s0180, SapurV1A.0493s0270, SapurV1A.1422s0020, SapurV1A.0289s0210, SapurV1A.0361s0260, SapurV1A.0618s0020, SapurV1A.0028s0440, SapurV1A.5233s0010, SapurV1A.1055s0140, SapurV1A.2948s0010, SapurV1A.0170s0130, SapurV1A.1258s0110,
SapurV1A.0031s0300, SapurV1A.1024s0020, SapurV1A.0104s0100, SapurV1A.0398s0030, SapurV1A.0186s0230, SapurV1A.0564s0020, SapurV1A.0758s0050, SapurV1A.0045s0030, SapurV1A.1026s0030, SapurV1A.0045s0110, SapurV1A.0254s0090, SapurV1A.0136s0060, SapurV1A.0495s0180, SapurV1A.0681s0140, SapurV1A.0008s0520, SapurV1A.0182s0090, SapurV1A.0896s0020, SapurV1A.0647s0040, SapurV1A.0017s0920, SapurV1A.0524s0100, SapurV1A.0037s0030, SapurV1A.0252s0410, SapurV1A.0009s0210, SapurV1A.0316s0120, SapurV1A.2041s0030,
SapurV1A.0570s0070, SapurV1A.0587s0010, SapurV1A.0730s0150, SapurV1A.0963s0100, SapurV1A.2773s0020, SapurV1A.0093s0630, SapurV1A.0044s0280, SapurV1A.0013s0010, SapurV1A.0051s0570, SapurV1A.0136s0010, SapurV1A.0996s0020, SapurV1A.1301s0090, SapurV1A.0595s0030, SapurV1A.0004s0880, SapurV1A.0155s0370, SapurV1A.0318s0070, SapurV1A.0690s0050, SapurV1A.5639s0010, SapurV1A.0041s0190, SapurV1A.3663s0010, SapurV1A.1264s0090, SapurV1A.0009s0200, SapurV1A.1105s0130, SapurV1A.1573s0060, SapurV1A.0003s0200,
SapurV1A.3257s0010, SapurV1A.0065s0190, SapurV1A.0006s0910, SapurV1A.1284s0050, SapurV1A.0047s0150, SapurV1A.1568s0060, SapurV1A.3003s0020, SapurV1A.0148s0110, SapurV1A.0010s1100, SapurV1A.1327s0070, SapurV1A.0801s0170, SapurV1A.0001s2160, SapurV1A.1469s0030, SapurV1A.0066s0310, SapurV1A.0377s0160, SapurV1A.1797s0020, SapurV1A.0264s0480, SapurV1A.0266s0200, SapurV1A.0231s0030, SapurV1A.2548s0020, SapurV1A.1352s0020, SapurV1A.0356s0260, SapurV1A.0820s0040, SapurV1A.0758s0040, SapurV1A.1105s0100,
SapurV1A.0499s0160, SapurV1A.0095s0730, SapurV1A.0048s0740, SapurV1A.1594s0030, SapurV1A.0407s0040, SapurV1A.0851s0060, SapurV1A.0010s0790, SapurV1A.1668s0050, SapurV1A.0412s0080, SapurV1A.0463s0150, SapurV1A.0153s0150, SapurV1A.0085s0380, SapurV1A.0047s0470, SapurV1A.0003s0190, SapurV1A.0367s0050, SapurV1A.5931s0010, SapurV1A.0024s0890, SapurV1A.0537s0140, SapurV1A.0387s0170, SapurV1A.0550s0180, SapurV1A.1437s0020, SapurV1A.0345s0290, SapurV1A.0003s0180, SapurV1A.0391s0220, SapurV1A.0354s0240,
SapurV1A.6771s0010, SapurV1A.0078s0300, SapurV1A.2080s0020, SapurV1A.0660s0170, SapurV1A.0027s0900, SapurV1A.0033s0600, SapurV1A.0050s0580, SapurV1A.0271s0020, SapurV1A.1194s0010, SapurV1A.0239s0260, SapurV1A.0717s0140, SapurV1A.0005s0500, SapurV1A.0722s0130, SapurV1A.0141s0180, SapurV1A.0057s0430, SapurV1A.0226s0110, SapurV1A.2581s0020, SapurV1A.2173s0020, SapurV1A.0125s0020, SapurV1A.0220s0520, SapurV1A.0008s0580, SapurV1A.0043s0280, SapurV1A.0153s0520, SapurV1A.0215s0310, SapurV1A.0540s0130,
SapurV1A.0954s0100, SapurV1A.1820s0050, SapurV1A.1043s0020, SapurV1A.2050s0020, SapurV1A.2367s0020, SapurV1A.5492s0010, SapurV1A.0013s1000, SapurV1A.2675s0010, SapurV1A.5107s0020, SapurV1A.0039s0250, SapurV1A.0087s0220, SapurV1A.0006s1190, SapurV1A.1167s0070, SapurV1A.0213s0250, SapurV1A.0032s0700, SapurV1A.1030s0030, SapurV1A.0219s0030, SapurV1A.0802s0240, SapurV1A.0644s0040, SapurV1A.0016s1170, SapurV1A.1121s0060, SapurV1A.0575s0050, SapurV1A.1529s0070, SapurV1A.1550s0020, SapurV1A.0061s0020,
SapurV1A.0213s0320, SapurV1A.0811s0080, SapurV1A.0468s0300, SapurV1A.0052s0280, SapurV1A.0038s0280, SapurV1A.0032s0100, SapurV1A.0010s1220, SapurV1A.0252s0420, SapurV1A.0081s0720, SapurV1A.0047s0060, SapurV1A.0795s0100, SapurV1A.0948s0150, SapurV1A.1088s0020, SapurV1A.0494s0040, SapurV1A.0323s0180, SapurV1A.0020s0360, SapurV1A.0537s0160, SapurV1A.1972s0020, SapurV1A.0083s0520, SapurV1A.0075s0230, SapurV1A.0728s0230, SapurV1A.0472s0060, SapurV1A.0013s0990, SapurV1A.2815s0010, SapurV1A.0436s0110,
SapurV1A.0524s0060, SapurV1A.0004s1160, SapurV1A.0603s0030, SapurV1A.0181s0160, SapurV1A.0089s0520, SapurV1A.0032s0430, SapurV1A.0596s0170, SapurV1A.1995s0040, SapurV1A.0324s0250, SapurV1A.0366s0080, SapurV1A.0053s0100, SapurV1A.0377s0030, SapurV1A.0221s0200, SapurV1A.1947s0010, SapurV1A.0993s0100, SapurV1A.0280s0330, SapurV1A.0587s0160, SapurV1A.3228s0020, SapurV1A.0059s0360, SapurV1A.0039s0090, SapurV1A.0954s0050, SapurV1A.0223s0190, SapurV1A.0578s0150, SapurV1A.0001s2180, SapurV1A.0975s0030,
SapurV1A.2260s0020, SapurV1A.3941s0010, SapurV1A.0043s0600, SapurV1A.1368s0040, SapurV1A.0903s0060, SapurV1A.0774s0070, SapurV1A.0009s1230, SapurV1A.0768s0150, SapurV1A.0134s0390, SapurV1A.0435s0120, SapurV1A.0199s0020, SapurV1A.0598s0130, SapurV1A.1680s0030, SapurV1A.0059s0570, SapurV1A.0660s0040, SapurV1A.1155s0030, SapurV1A.0365s0020, SapurV1A.0660s0120, SapurV1A.0825s0150, SapurV1A.0001s1870, SapurV1A.0159s0310, SapurV1A.3352s0020, SapurV1A.4643s0010, SapurV1A.1042s0050, SapurV1A.0210s0040,
SapurV1A.0502s0200, SapurV1A.0203s0260, SapurV1A.0494s0130, SapurV1A.0952s0080, SapurV1A.0142s0310, SapurV1A.0184s0330, SapurV1A.0067s0540, SapurV1A.1454s0020, SapurV1A.0041s0160, SapurV1A.1057s0010, SapurV1A.0495s0010, SapurV1A.1124s0160, SapurV1A.0489s0060, SapurV1A.0896s0010, SapurV1A.0215s0270, SapurV1A.0011s0720, SapurV1A.0463s0160, SapurV1A.0552s0050, SapurV1A.0008s0920, SapurV1A.0330s0180, SapurV1A.0357s0170, SapurV1A.0083s0470, SapurV1A.2762s0010, SapurV1A.0001s0330, SapurV1A.2774s0010,
SapurV1A.0773s0060, SapurV1A.0165s0120, SapurV1A.3602s0010, SapurV1A.1073s0040, SapurV1A.0566s0110, SapurV1A.0544s0250, SapurV1A.0091s0380, SapurV1A.0724s0080, SapurV1A.0456s0090, SapurV1A.0060s0670, SapurV1A.0010s0330, SapurV1A.0767s0080, SapurV1A.5331s0010, SapurV1A.0029s0430, SapurV1A.0519s0130, SapurV1A.0656s0120, SapurV1A.0970s0030, SapurV1A.0134s0360, SapurV1A.0459s0120, SapurV1A.1095s0020, SapurV1A.0655s0050, SapurV1A.0452s0080, SapurV1A.0750s0140, SapurV1A.0706s0150, SapurV1A.0005s0350,
SapurV1A.0647s0150, SapurV1A.6501s0010, SapurV1A.0879s0020, SapurV1A.1066s0060, SapurV1A.0071s0240, SapurV1A.0125s0540, SapurV1A.2822s0020, SapurV1A.0418s0350, SapurV1A.6501s0020, SapurV1A.1044s0110, SapurV1A.0707s0110, SapurV1A.0021s0660, SapurV1A.2897s0020, SapurV1A.0058s0270, SapurV1A.7810s0010, SapurV1A.0629s0220, SapurV1A.0135s0460, SapurV1A.4072s0010, SapurV1A.0618s0040, SapurV1A.2741s0010, SapurV1A.0602s0030, SapurV1A.0072s0450, SapurV1A.0693s0180, SapurV1A.0098s0500, SapurV1A.0449s0130,
SapurV1A.2520s0020, SapurV1A.0023s0100, SapurV1A.0149s0250, SapurV1A.0024s0010, SapurV1A.0250s0260, SapurV1A.0029s0840, SapurV1A.0340s0220, SapurV1A.0341s0110, SapurV1A.3693s0010, SapurV1A.0018s0090, SapurV1A.4356s0010, SapurV1A.0728s0240, SapurV1A.0266s0220, SapurV1A.0078s0410, SapurV1A.0397s0200, SapurV1A.0028s0460, SapurV1A.0287s0100, SapurV1A.1342s0110, SapurV1A.1530s0040, SapurV1A.0658s0030, SapurV1A.2968s0010, SapurV1A.0048s0010, SapurV1A.1472s0060, SapurV1A.0878s0130, SapurV1A.0010s0470,
SapurV1A.0252s0430, SapurV1A.0147s0410, SapurV1A.1081s0030, SapurV1A.0013s0960, SapurV1A.0650s0080, SapurV1A.3018s0010, SapurV1A.2114s0020, SapurV1A.0161s0020, SapurV1A.1492s0040, SapurV1A.0321s0080, SapurV1A.0155s0360, SapurV1A.1440s0050, SapurV1A.0076s0590, SapurV1A.1571s0080, SapurV1A.1022s0180, SapurV1A.0468s0140, SapurV1A.0259s0060, SapurV1A.1429s0060, SapurV1A.0521s0150, SapurV1A.0164s0040, SapurV1A.0550s0280, SapurV1A.0779s0190, SapurV1A.0096s0370, SapurV1A.0346s0100, SapurV1A.0047s0260,
SapurV1A.0957s0070, SapurV1A.0878s0120, SapurV1A.0608s0220, SapurV1A.0723s0060, SapurV1A.1202s0110, SapurV1A.0629s0120, SapurV1A.0348s0120, SapurV1A.0290s0040, SapurV1A.0009s1050, SapurV1A.0502s0210, SapurV1A.0080s0310, SapurV1A.3813s0010, SapurV1A.0021s0590, SapurV1A.0414s0020, SapurV1A.0764s0120, SapurV1A.0158s0470, SapurV1A.1595s0050, SapurV1A.0139s0080, SapurV1A.0484s0250, SapurV1A.1044s0210, SapurV1A.0137s0130, SapurV1A.2332s0040, SapurV1A.4010s0010, SapurV1A.1156s0020, SapurV1A.0408s0110,
SapurV1A.1603s0030, SapurV1A.1192s0010, SapurV1A.0298s0110, SapurV1A.0325s0150, SapurV1A.0115s0050, SapurV1A.0523s0220, SapurV1A.0314s0030, SapurV1A.0020s0330, SapurV1A.3819s0010, SapurV1A.0811s0120, SapurV1A.1034s0030, SapurV1A.0068s0770, SapurV1A.0782s0060, SapurV1A.0626s0220, SapurV1A.6115s0010, SapurV1A.0762s0120, SapurV1A.1461s0060, SapurV1A.0148s0060, SapurV1A.1024s0030, SapurV1A.0127s0070, SapurV1A.0025s0820, SapurV1A.0289s0330, SapurV1A.0114s0020, SapurV1A.0086s0300, SapurV1A.0407s0210,
SapurV1A.1187s0020, SapurV1A.1112s0040, SapurV1A.0108s0230, SapurV1A.0090s0010, SapurV1A.0412s0090, SapurV1A.0039s0620, SapurV1A.3069s0030, SapurV1A.0834s0040, SapurV1A.0352s0090, SapurV1A.0171s0350, SapurV1A.0192s0230, SapurV1A.0070s0920, SapurV1A.1182s0010, SapurV1A.0243s0290, SapurV1A.0659s0110, SapurV1A.0458s0210, SapurV1A.0909s0120, SapurV1A.0124s0300, SapurV1A.0971s0070, SapurV1A.0514s0210, SapurV1A.0051s0100, SapurV1A.0090s0100, SapurV1A.0065s0360, SapurV1A.0264s0290, SapurV1A.0346s0020,
SapurV1A.1404s0030, SapurV1A.0005s1330, SapurV1A.0779s0130, SapurV1A.0154s0130, SapurV1A.0363s0160, SapurV1A.0635s0150, SapurV1A.0613s0140, SapurV1A.0968s0050, SapurV1A.2641s0010, SapurV1A.0686s0010, SapurV1A.0876s0050, SapurV1A.1573s0070, SapurV1A.0398s0280, SapurV1A.0746s0050, SapurV1A.0588s0190, SapurV1A.0063s0060, SapurV1A.0029s0200, SapurV1A.0418s0330, SapurV1A.0456s0150, SapurV1A.2088s0020, SapurV1A.0027s0870, SapurV1A.2588s0020, SapurV1A.0029s0210, SapurV1A.0504s0240, SapurV1A.0307s0110,
SapurV1A.0302s0200, SapurV1A.0198s0180, SapurV1A.3765s0010, SapurV1A.0096s0360, SapurV1A.0002s1250, SapurV1A.0495s0020, SapurV1A.0672s0030, SapurV1A.0071s0410, SapurV1A.0407s0060, SapurV1A.0167s0300, SapurV1A.0006s1180, SapurV1A.0476s0100, SapurV1A.0013s0160, SapurV1A.0733s0050, SapurV1A.0498s0160, SapurV1A.0282s0130, SapurV1A.0219s0070, SapurV1A.0643s0030, SapurV1A.0109s0140, SapurV1A.1290s0030, SapurV1A.0310s0180, SapurV1A.0281s0270, SapurV1A.1824s0020, SapurV1A.0044s0040, SapurV1A.0557s0190,
SapurV1A.0449s0070, SapurV1A.0147s0030, SapurV1A.0352s0110, SapurV1A.0354s0210, SapurV1A.1207s0010, SapurV1A.0367s0140, SapurV1A.2077s0040, SapurV1A.0362s0020, SapurV1A.0128s0510, SapurV1A.0099s0270, SapurV1A.6247s0010, SapurV1A.0317s0040, SapurV1A.0453s0100, SapurV1A.0149s0570, SapurV1A.0180s0150, SapurV1A.0009s0970, SapurV1A.0671s0100, SapurV1A.0456s0040, SapurV1A.0253s0020, SapurV1A.0802s0250, SapurV1A.1601s0040, SapurV1A.1728s0010, SapurV1A.0643s0170, SapurV1A.0117s0490, SapurV1A.0070s0220,
SapurV1A.0291s0200, SapurV1A.0019s0770, SapurV1A.0391s0240, SapurV1A.0317s0070, SapurV1A.2187s0040, SapurV1A.1473s0030, SapurV1A.0130s0430, SapurV1A.0421s0090, SapurV1A.0135s0380, SapurV1A.0034s0380, SapurV1A.1383s0130, SapurV1A.1304s0100, SapurV1A.0432s0240, SapurV1A.0038s0540, SapurV1A.0001s2960, SapurV1A.0979s0010, SapurV1A.4137s0020, SapurV1A.0648s0130, SapurV1A.0594s0180, SapurV1A.0016s1220, SapurV1A.0792s0010, SapurV1A.0040s0390, SapurV1A.0012s0290, SapurV1A.0002s1190, SapurV1A.0060s0250,
SapurV1A.0079s0500, SapurV1A.0539s0220, SapurV1A.0383s0060, SapurV1A.0453s0020, SapurV1A.0186s0580, SapurV1A.0175s0280, SapurV1A.0207s0240, SapurV1A.6877s0010, SapurV1A.0707s0080, SapurV1A.0616s0050, SapurV1A.0001s2170, SapurV1A.0139s0410, SapurV1A.0005s1180, SapurV1A.0347s0240, SapurV1A.1959s0020, SapurV1A.0068s0100, SapurV1A.0022s0700, SapurV1A.0231s0050, SapurV1A.0885s0170, SapurV1A.0043s0030, SapurV1A.0124s0140, SapurV1A.1235s0060, SapurV1A.1023s0060, SapurV1A.0158s0430, SapurV1A.1694s0040,
SapurV1A.0070s0180, SapurV1A.0059s0050, SapurV1A.0271s0180, SapurV1A.0643s0040, SapurV1A.1579s0010, SapurV1A.1477s0050, SapurV1A.0598s0010, SapurV1A.0957s0030, SapurV1A.0166s0120, SapurV1A.0649s0140, SapurV1A.0952s0030, SapurV1A.0403s0070, SapurV1A.0042s0520, SapurV1A.0361s0190, SapurV1A.1430s0020, SapurV1A.2062s0040, SapurV1A.1069s0080, SapurV1A.2240s0010, SapurV1A.0085s0310, SapurV1A.5012s0010, SapurV1A.0020s0430, SapurV1A.0013s1130, SapurV1A.1501s0040, SapurV1A.0019s1060, SapurV1A.0130s0210,
SapurV1A.0016s0500, SapurV1A.0338s0330, SapurV1A.1226s0040, SapurV1A.1152s0030, SapurV1A.0904s0020, SapurV1A.0525s0100, SapurV1A.0154s0170, SapurV1A.0764s0020, SapurV1A.0006s0130, SapurV1A.0985s0060, SapurV1A.0001s1560, SapurV1A.0142s0160, SapurV1A.0198s0020, SapurV1A.0203s0290, SapurV1A.0699s0260, SapurV1A.0076s0250, SapurV1A.0607s0220, SapurV1A.0344s0310, SapurV1A.0403s0200, SapurV1A.0019s0030, SapurV1A.0058s0250, SapurV1A.0086s0020, SapurV1A.8765s0010, SapurV1A.0021s0970, SapurV1A.0274s0170,
SapurV1A.1130s0030, SapurV1A.0070s0380, SapurV1A.2740s0010, SapurV1A.0509s0080, SapurV1A.0881s0130, SapurV1A.0226s0360, SapurV1A.0501s0060, SapurV1A.1156s0010, SapurV1A.0186s0250, SapurV1A.1125s0040, SapurV1A.0177s0170, SapurV1A.0060s0030, SapurV1A.0054s0200, SapurV1A.1962s0010, SapurV1A.0271s0290, SapurV1A.0757s0020, SapurV1A.1528s0020, SapurV1A.0027s0680, SapurV1A.0341s0040, SapurV1A.0010s0780, SapurV1A.1085s0110, SapurV1A.0494s0120, SapurV1A.0258s0260, SapurV1A.1313s0120, SapurV1A.0544s0160,
SapurV1A.1070s0030, SapurV1A.0425s0120, SapurV1A.0114s0260, SapurV1A.0486s0140, SapurV1A.0134s0180, SapurV1A.0354s0050, SapurV1A.0010s0210, SapurV1A.1030s0010, SapurV1A.0886s0060, SapurV1A.1301s0020, SapurV1A.0089s0110, SapurV1A.3409s0030, SapurV1A.0218s0310, SapurV1A.0081s0610, SapurV1A.0720s0160, SapurV1A.1039s0030, SapurV1A.3578s0010, SapurV1A.0658s0050, SapurV1A.4836s0010, SapurV1A.0437s0010, SapurV1A.7879s0010, SapurV1A.5075s0010, SapurV1A.0064s0370, SapurV1A.5385s0010, SapurV1A.0099s0030,
SapurV1A.0327s0100, SapurV1A.2662s0030, SapurV1A.1190s0030, SapurV1A.0020s0450, SapurV1A.0688s0010, SapurV1A.0596s0160, SapurV1A.0166s0470, SapurV1A.6053s0010, SapurV1A.0043s0270, SapurV1A.0418s0170, SapurV1A.0130s0270, SapurV1A.1780s0010, SapurV1A.0174s0220, SapurV1A.2418s0020, SapurV1A.0243s0150, SapurV1A.0010s0690, SapurV1A.0122s0510, SapurV1A.0233s0100, SapurV1A.0762s0110, SapurV1A.4006s0010, SapurV1A.0721s0040, SapurV1A.2754s0010, SapurV1A.0418s0270, SapurV1A.0662s0190, SapurV1A.0264s0370,
SapurV1A.0598s0060, SapurV1A.0963s0120, SapurV1A.0024s0520, SapurV1A.3584s0010, SapurV1A.0366s0110, SapurV1A.0029s0180, SapurV1A.1834s0020, SapurV1A.1744s0030, SapurV1A.4794s0010, SapurV1A.0277s0170, SapurV1A.2325s0030, SapurV1A.1118s0140, SapurV1A.1408s0080, SapurV1A.0756s0050, SapurV1A.0510s0170, SapurV1A.1165s0120, SapurV1A.1202s0100, SapurV1A.1242s0060, SapurV1A.1019s0010, SapurV1A.0527s0130, SapurV1A.0866s0040, SapurV1A.0108s0030, SapurV1A.0086s0310, SapurV1A.0041s0040, SapurV1A.0188s0310,
SapurV1A.0573s0180, SapurV1A.0036s0570, SapurV1A.0048s0220, SapurV1A.0276s0120, SapurV1A.0391s0200, SapurV1A.0140s0010, SapurV1A.0034s0250, SapurV1A.0932s0150, SapurV1A.2443s0040, SapurV1A.1923s0010, SapurV1A.0449s0160, SapurV1A.0389s0150, SapurV1A.0058s0640, SapurV1A.1380s0050, SapurV1A.2313s0020, SapurV1A.0009s0440, SapurV1A.0011s0500, SapurV1A.2555s0020, SapurV1A.0775s0030, SapurV1A.3672s0020, SapurV1A.0210s0170, SapurV1A.0715s0060, SapurV1A.0040s0570, SapurV1A.0325s0050, SapurV1A.0398s0300,
SapurV1A.0092s0510, SapurV1A.0096s0440, SapurV1A.0855s0100, SapurV1A.0126s0310, SapurV1A.0245s0170, SapurV1A.0036s0300, SapurV1A.0116s0150, SapurV1A.0670s0030, SapurV1A.1798s0030, SapurV1A.0332s0200, SapurV1A.0158s0490, SapurV1A.0769s0190, SapurV1A.1202s0040, SapurV1A.0477s0150, SapurV1A.0008s0970, SapurV1A.0250s0360, SapurV1A.0053s0290, SapurV1A.0105s0350, SapurV1A.1694s0020, SapurV1A.2527s0020, SapurV1A.0206s0410, SapurV1A.2815s0020, SapurV1A.0190s0220, SapurV1A.5427s0010, SapurV1A.4668s0010,
SapurV1A.0264s0030, SapurV1A.1200s0070, SapurV1A.0077s0100, SapurV1A.0104s0420, SapurV1A.0995s0060, SapurV1A.0537s0070, SapurV1A.1095s0010, SapurV1A.0014s0690, SapurV1A.0373s0010, SapurV1A.0239s0300, SapurV1A.0670s0180, SapurV1A.1207s0050, SapurV1A.0874s0050, SapurV1A.0215s0440, SapurV1A.1739s0060, SapurV1A.0453s0010, SapurV1A.0004s1290, SapurV1A.0013s0480, SapurV1A.0120s0430, SapurV1A.1452s0050, SapurV1A.0956s0060, SapurV1A.0305s0130, SapurV1A.0009s0700, SapurV1A.0203s0040, SapurV1A.0298s0220,
SapurV1A.0464s0230, SapurV1A.1249s0090, SapurV1A.0751s0010, SapurV1A.0312s0030, SapurV1A.3185s0020, SapurV1A.2183s0040, SapurV1A.0698s0070, SapurV1A.0817s0070, SapurV1A.2420s0010, SapurV1A.0023s0350, SapurV1A.0169s0030, SapurV1A.1480s0060, SapurV1A.0136s0430, SapurV1A.0163s0390, SapurV1A.0288s0090, SapurV1A.4118s0010, SapurV1A.0363s0090, SapurV1A.0957s0140, SapurV1A.0963s0130, SapurV1A.0191s0170, SapurV1A.1092s0100, SapurV1A.2395s0010, SapurV1A.0053s0070, SapurV1A.0131s0290, SapurV1A.4399s0010,
SapurV1A.1196s0070, SapurV1A.0243s0260, SapurV1A.0128s0380, SapurV1A.0394s0080, SapurV1A.0099s0190, SapurV1A.3517s0030, SapurV1A.7809s0010, SapurV1A.2236s0020, SapurV1A.2718s0010, SapurV1A.1458s0010, SapurV1A.2801s0020, SapurV1A.0161s0040

Regulon: SapurV1A.0124s0180 targets
